Thiamine biosynthesis in Candidatus Methylospira mobilis Shm1

Genome GCF_009498235.1 (Gammaproteobacteria); 6 of 11 orthologous groups present.

- ThiC, 4-amino-2-methyl-5-hydroxymethylpyrimidine (HMP) synthase ThiC (COG0422; EC 4.1.99.17): F6R98_RS21125 (WP_153250773.1, 624 aa)
- ThiD, Hydroxymethylpyrimidine/phosphomethylpyrimidine kinase (COG0351; EC 2.7.1.49;EC 2.7.4.7): F6R98_RS15630 (WP_153249847.1, 270 aa)
- ThiS, Sulfur carrier protein ThiS (COG2104): F6R98_RS02095 (WP_153247543.1, 327 aa)
- ThiE, Thiamine monophosphate synthase (COG0352; EC 2.5.1.3): F6R98_RS01975 (WP_228125040.1, 209 aa), F6R98_RS05675 (WP_153248165.1, 316 aa)
- ThiG, Thiazole synthase ThiGH, ThiG subunit (COG2022; EC 2.8.1.10): F6R98_RS02095 (WP_153247543.1, 327 aa)
- ThiL, Thiamine monophosphate kinase (COG0611; EC 2.7.4.16): F6R98_RS12555 (WP_153249316.1, 322 aa)
Not found in this genome: ThiI (COG0301), ThiH (COG1060), ThiM (COG2145), ThiN (COG1564), ThiR (COG1992)
